Chromatin organisation > post-translational histone modification > histone methylation > JmjC-domain histone demethylase activities > histone demethylase (KDM3)
Manihot esculenta, MapMan bin assignment (MapMan store resource 540)

Identifier: 12.3.1.4.2
Parent bin: Chromatin organisation > post-translational histone modification > histone methylation > JmjC-domain histone demethylase activities

Genes assigned to this bin (7):
- LOC110600303 (lysine-specific demethylase JMJ25)
- LOC110603091 (lysine-specific demethylase JMJ25)
- LOC110603589 (lysine-specific demethylase JMJ25)
- LOC110605221 (lysine-specific demethylase JMJ25)
- LOC110609603 (uncharacterized LOC110609603)
- LOC110620614 (lysine-specific demethylase JMJ25)
- manes.11g102400
